Organism: Galdieria sulphuraria
Source: MapMan bin assignment (Mercator4 X4, Ensembl Plants 39)

Methylcrotonoyl-CoA carboxylase complex (3):
- Gasu_53890 (3-methylcrotonyl-CoA carboxylase beta subunit)
- Gasu_24810 (3-methylcrotonoyl-CoA carboxylase alpha subunit)
- Gasu_53470 (propionyl-CoA carboxylase beta chain)

Hydroxymethylglutaryl-CoA lyase (1):
- Gasu_53620 (hydroxymethylglutaryl-CoA lyase)

Methylglutaconyl-CoA hydratase (1):
- Gasu_12770 (enoyl-CoA hydratase)

MapMan bin: Amino acid metabolism > degradation > branched-chain amino acid > leucine
Identifier: 4.2.7.5
Parent bin: Amino acid metabolism > degradation > branched-chain amino acid
Child terms with annotated genes: Amino acid metabolism > degradation > branched-chain amino acid > leucine > methylcrotonoyl-CoA carboxylase complex (3); Amino acid metabolism > degradation > branched-chain amino acid > leucine > hydroxymethylglutaryl-CoA lyase (1); Amino acid metabolism > degradation > branched-chain amino acid > leucine > methylglutaconyl-CoA hydratase (1)
